Cell Envelope Biosynthesis in Symbiobacterium thermophilum IAM 14863 IAM14863
Subsystem of EMBL GEMs Symbiobacterium thermophilum IAM 14863 IAM14863, a genome-scale metabolic model of Symbiobacterium thermophilum IAM 14863 IAM14863. It holds 111 reactions and 40 genes.
The model file names no subsystems; reactions are grouped by the subsystem or pathway that their identifiers have in BiGG, VMH, KEGG or MetaCyc, so a group may be only a fragment of its pathway.

- Acetoacetyl-ACP + H+ + NADPH ⇌ (3R)-3-Hydroxyacyl-[acyl-carrier protein] + NADP+ in the cytosol. 3-oxoacyl-[acyl-carrier-protein] reductase (n-C4:0) (EC 1.1.1.100), encoded by WP_011194938.1 or WP_011195581.1 or WP_043713447.1 or WP_083765924.1.
- (3R)-3-Hydroxyacyl-[acyl-carrier protein] → But-2-enoyl-[acyl-carrier protein] + H2O in the cytosol. 3-hydroxyacyl-[acyl-carrier-protein] dehydratase (n-C4:0) (EC 4.2.1.58), encoded by WP_083765880.1.
- But-2-enoyl-[acyl-carrier protein] + H+ + NADH → Butyryl-ACP (n-C4:0ACP) + NAD+ in the cytosol. Enoyl-[acyl-carrier-protein] reductase (NADH) (n-C4:0) (EC 2.3.1.-), encoded by WP_011196693.1 or WP_011197043.1.
- Butyryl-ACP (n-C4:0ACP) + H+ + Malonyl-[acyl-carrier protein] → 3-Oxohexanoyl-[acyl-carrier protein] + Acyl carrier protein + CO2 in the cytosol. 3-oxoacyl-[acyl-carrier-protein] synthase (n-C6:0) (EC 2.3.1.86), encoded by WP_011195092.1 or WP_011195578.1 or WP_083766070.1.
- 3-Oxohexanoyl-[acyl-carrier protein] + H+ + NADPH ⇌ (R)-3-Hydroxyhexanoyl-[acyl-carrier protein] + NADP+ in the cytosol. 3-oxoacyl-[acyl-carrier-protein] reductase (n-C6:0) (EC 2.3.1.86), encoded by WP_011194938.1 or WP_011195581.1 or WP_043713447.1 or WP_083765924.1.
- (R)-3-Hydroxyhexanoyl-[acyl-carrier protein] → H2O + Trans-Hex-2-enoyl-[acyl-carrier protein] in the cytosol. 3-hydroxyacyl-[acyl-carrier-protein] dehydratase (n-C6:0) (EC 4.2.1.59), encoded by WP_083765880.1.
- H+ + NADH + Trans-Hex-2-enoyl-[acyl-carrier protein] → Hexanoyl-ACP (n-C6:0ACP) + NAD+ in the cytosol. Enoyl-[acyl-carrier-protein] reductase (NADH) (n-C6:0) (EC 2.3.1.-), encoded by WP_011196693.1 or WP_011197043.1.
- H+ + Hexanoyl-ACP (n-C6:0ACP) + Malonyl-[acyl-carrier protein] → 3-Oxooctanoyl-[acyl-carrier protein] + Acyl carrier protein + CO2 in the cytosol. 3-oxoacyl-[acyl-carrier-protein] synthase (n-C8:0) (EC 2.3.1.86), encoded by WP_011195092.1 or WP_011195578.1 or WP_083766070.1.
- 3-Oxooctanoyl-[acyl-carrier protein] + H+ + NADPH ⇌ (R)-3-Hydroxyoctanoyl-[acyl-carrier protein] + NADP+ in the cytosol. 3-oxoacyl-[acyl-carrier-protein] reductase (n-C8:0) (EC 2.3.1.86), encoded by WP_011194938.1 or WP_011195581.1 or WP_043713447.1 or WP_083765924.1.
- (R)-3-Hydroxyoctanoyl-[acyl-carrier protein] → H2O + Trans-Oct-2-enoyl-[acyl-carrier protein] in the cytosol. 3-hydroxyacyl-[acyl-carrier-protein] dehydratase (n-C8:0) (EC 4.2.1.59), encoded by WP_083765880.1.
- H+ + NADH + Trans-Oct-2-enoyl-[acyl-carrier protein] → NAD+ + Octanoyl-ACP (n-C8:0ACP) in the cytosol. Enoyl-[acyl-carrier-protein] reductase (NADH) (n-C8:0) (EC 2.3.1.-), encoded by WP_011196693.1 or WP_011197043.1.
- H+ + Malonyl-[acyl-carrier protein] + Octanoyl-ACP (n-C8:0ACP) → 3-Oxodecanoyl-[acyl-carrier protein] + Acyl carrier protein + CO2 in the cytosol. 3-oxoacyl-[acyl-carrier-protein] synthase (n-C10:0) (EC 2.3.1.86), encoded by WP_011195092.1 or WP_011195578.1 or WP_083766070.1.
- 3-Oxodecanoyl-[acyl-carrier protein] + H+ + NADPH ⇌ (R)-3-Hydroxydecanoyl-[acyl-carrier protein] + NADP+ in the cytosol. 3-oxoacyl-[acyl-carrier-protein] reductase (n-C10:0) (EC 2.3.1.86), encoded by WP_011194938.1 or WP_011195581.1 or WP_043713447.1 or WP_083765924.1.
- (R)-3-Hydroxydecanoyl-[acyl-carrier protein] → H2O + Trans-Dec-2-enoyl-[acyl-carrier protein] in the cytosol. 3-hydroxyacyl-[acyl-carrier-protein] dehydratase (n-C10:0) (EC 4.2.1.59), encoded by WP_083765880.1.
- H+ + NADH + Trans-Dec-2-enoyl-[acyl-carrier protein] → Decanoyl-ACP (n-C10:0ACP) + NAD+ in the cytosol. Enoyl-[acyl-carrier-protein] reductase (NADH) (n-C10:0) (EC 2.3.1.-), encoded by WP_011196693.1 or WP_011197043.1.
- Decanoyl-ACP (n-C10:0ACP) + H+ + Malonyl-[acyl-carrier protein] → 3-Oxododecanoyl-[acyl-carrier protein] + Acyl carrier protein + CO2 in the cytosol. 3-oxoacyl-[acyl-carrier-protein] synthase (n-C12:0) (EC 2.3.1.86), encoded by WP_011195092.1 or WP_011195578.1 or WP_083766070.1.
- 3-Oxododecanoyl-[acyl-carrier protein] + H+ + NADPH ⇌ (R)-3-Hydroxydodecanoyl-[acyl-carrier protein] + NADP+ in the cytosol. 3-oxoacyl-[acyl-carrier-protein] reductase (n-C12:0) (EC 2.3.1.86), encoded by WP_011194938.1 or WP_011195581.1 or WP_043713447.1 or WP_083765924.1.
- (R)-3-Hydroxydodecanoyl-[acyl-carrier protein] → H2O + Trans-Dodec-2-enoyl-[acyl-carrier protein] in the cytosol. 3-hydroxyacyl-[acyl-carrier-protein] dehydratase (n-C12:0) (EC 4.2.1.59), encoded by WP_083765880.1.
- H+ + NADH + Trans-Dodec-2-enoyl-[acyl-carrier protein] → Dodecanoyl-ACP (n-C12:0ACP) + NAD+ in the cytosol. Enoyl-[acyl-carrier-protein] reductase (NADH) (n-C12:0) (EC 2.3.1.-), encoded by WP_011196693.1 or WP_011197043.1.
- Dodecanoyl-ACP (n-C12:0ACP) + H+ + Malonyl-[acyl-carrier protein] → 3-Oxotetradecanoyl-[acyl-carrier protein] + Acyl carrier protein + CO2 in the cytosol. 3-oxoacyl-[acyl-carrier-protein] synthase (n-C14:0) (EC 2.3.1.86), encoded by WP_011195092.1 or WP_011195578.1 or WP_083766070.1.
- 3-Oxotetradecanoyl-[acyl-carrier protein] + H+ + NADPH ⇌ (R)-3-Hydroxytetradecanoyl-[acyl-carrier protein] + NADP+ in the cytosol. 3-oxoacyl-[acyl-carrier-protein] reductase (n-C14:0) (EC 2.3.1.86), encoded by WP_011194938.1 or WP_011195581.1 or WP_043713447.1 or WP_083765924.1.
- (R)-3-Hydroxytetradecanoyl-[acyl-carrier protein] → H2O + Trans-Tetradec-2-enoyl-[acyl-carrier protein] in the cytosol. 3-hydroxyacyl-[acyl-carrier-protein] dehydratase (n-C14:0) (EC 4.2.1.59), encoded by WP_083765880.1.
- H+ + NADH + Trans-Tetradec-2-enoyl-[acyl-carrier protein] → Myristoyl-ACP (n-C14:0ACP) + NAD+ in the cytosol. Enoyl-[acyl-carrier-protein] reductase (NADH) (n-C14:0) (EC 2.3.1.-), encoded by WP_011196693.1 or WP_011197043.1.
- H+ + Malonyl-[acyl-carrier protein] + Myristoyl-ACP (n-C14:0ACP) → 3-Oxohexadecanoyl-[acyl-carrier protein] + Acyl carrier protein + CO2 in the cytosol. 3-oxoacyl-[acyl-carrier-protein] synthase (n-C16:0) (EC 2.3.1.86), encoded by WP_011195092.1 or WP_011195578.1 or WP_083766070.1.
- 3-Oxohexadecanoyl-[acyl-carrier protein] + H+ + NADPH ⇌ R-3-hydroxypalmitoyl-[acyl-carrier protein] + NADP+ in the cytosol. 3-oxoacyl-[acyl-carrier-protein] reductase (n-C16:0) (EC 2.3.1.86), encoded by WP_011194938.1 or WP_011195581.1 or WP_043713447.1 or WP_083765924.1.
- R-3-hydroxypalmitoyl-[acyl-carrier protein] → H2O + Trans-Hexadec-2-enoyl-[acyl-carrier protein] in the cytosol. 3-hydroxyacyl-[acyl-carrier-protein] dehydratase (n-C16:0) (EC 4.2.1.59), encoded by WP_083765880.1.
- H+ + NADH + Trans-Hexadec-2-enoyl-[acyl-carrier protein] → NAD+ + Palmitoyl-ACP (n-C16:0ACP) in the cytosol. Enoyl-[acyl-carrier-protein] reductase (NADH) (n-C16:0) (EC 1.3.1.9), encoded by WP_011196693.1 or WP_011197043.1.
- H+ + Malonyl-[acyl-carrier protein] + Palmitoyl-ACP (n-C16:0ACP) → 3-Oxooctadecanoyl-[acyl-carrier protein] + Acyl carrier protein + CO2 in the cytosol. 3-oxoacyl-[acyl-carrier-protein] synthase (n-C18:0) (EC 2.3.1.41), encoded by WP_011195092.1 or WP_011195578.1 or WP_083766070.1.
- 3-Oxooctadecanoyl-[acyl-carrier protein] + H+ + NADPH ⇌ (R)-3-Hydroxyoctadecanoyl-[acyl-carrier protein] + NADP+ in the cytosol. 3-oxoacyl-[acyl-carrier-protein] reductase (n-C18:0) (EC 1.1.1.100), encoded by WP_011194938.1 or WP_011195581.1 or WP_043713447.1 or WP_083765924.1.
- (R)-3-Hydroxyoctadecanoyl-[acyl-carrier protein] → H2O + Trans-octadec-2-enoyl-[acyl-carrier protein] in the cytosol. 3-hydroxyacyl-[acyl-carrier-protein] dehydratase (n-C18:0) (EC 4.2.1.61), encoded by WP_083765880.1.
- H+ + NADH + Trans-octadec-2-enoyl-[acyl-carrier protein] → NAD+ + Octadecanoyl-ACP (n-C18:0ACP) in the cytosol. Enoyl-[acyl-carrier-protein] reductase (NADH) (n-C18:0) (EC 1.3.1.9), encoded by WP_011196693.1 or WP_011197043.1.
- H+ + NADPH + Trans-octadec-2-enoyl-[acyl-carrier protein] → NADP+ + Octadecanoyl-ACP (n-C18:0ACP) in the cytosol. Enoyl-[acyl-carrier-protein] reductase (NADPH) (n-C18:0) (EC 1.3.1.10), encoded by WP_011197043.1.
- Acyl carrier protein + ATP + Tetradecanoate (n-C14:0) → AMP + Myristoyl-ACP (n-C14:0ACP) + Diphosphate in the cytosol. Acyl-[acyl-carrier-protein] synthetase (n-C14:0) (EC 6.2.1.20), encoded by WP_083765917.1.
- Acyl carrier protein + ATP + Hexadecanoate (n-C16:0) → AMP + Palmitoyl-ACP (n-C16:0ACP) + Diphosphate in the cytosol. Acyl-[acyl-carrier-protein] synthetase  (n-C16:0) (EC 6.2.1.20), encoded by WP_083765917.1.
- Acyl carrier protein + ATP + Hexadecenoate (n-C16:1) → AMP + Cis-hexadec-9-enoyl-[acyl-carrier protein] (n-C16:1) + Diphosphate in the cytosol. Acyl-[acyl-carrier-protein] synthetase  (n-C16:1), encoded by WP_083765917.1.
- H+ + Cis-hexadec-9-enoyl-[acyl-carrier protein] (n-C16:1) + Malonyl-[acyl-carrier protein] → 3-oxo-cis-vacc-11-enoyl-[acyl-carrier protein] + Acyl carrier protein + CO2 in the cytosol. 3-oxoacyl-[acyl-carrier-protein] synthase (n-C18:1) (EC 2.3.1.179), encoded by WP_011195092.1 or WP_011195578.1 or WP_083766070.1.
- 3-oxo-cis-vacc-11-enoyl-[acyl-carrier protein] + H+ + NADPH → (R)-3-hydroxy-cis-vacc-11-enoyl-[acyl-carrier protein] + NADP+ in the cytosol. 3-oxoacyl-[acyl-carrier-protein] reductase (n-C18:1) (EC 1.1.1.100), encoded by WP_011194938.1 or WP_011195581.1 or WP_043713447.1 or WP_083765924.1.
- (R)-3-hydroxy-cis-vacc-11-enoyl-[acyl-carrier protein] → H2O + Trans-3-cis-11-vacceoyl-[acyl-carrier protein] in the cytosol. 3-hydroxyacyl-[acyl-carrier-protein] dehydratase (n-C18:1) (EC 4.2.1.61), encoded by WP_083765880.1.
- H+ + NADH + Trans-3-cis-11-vacceoyl-[acyl-carrier protein] → NAD+ + Cis-octadec-11-enoyl-[acyl-carrier protein] (n-C18:1) in the cytosol. Enoyl-[acyl-carrier-protein] reductase (NADH) (n-C18:1) (EC 1.3.1.9), encoded by WP_011196693.1 or WP_011197043.1.
- H+ + NADPH + Trans-3-cis-11-vacceoyl-[acyl-carrier protein] → NADP+ + Cis-octadec-11-enoyl-[acyl-carrier protein] (n-C18:1) in the cytosol. Enoyl-[acyl-carrier-protein] reductase (NADPH) (n-C18:1) (EC 1.3.1.10), encoded by WP_011197043.1.
- Acyl carrier protein + ATP + Octadecenoate (n-C18:1) → AMP + Cis-octadec-11-enoyl-[acyl-carrier protein] (n-C18:1) + Diphosphate in the cytosol. Acyl-[acyl-carrier-protein] synthetase  (n-C18:1), encoded by WP_083765917.1.
- Acyl carrier protein + ATP + Decanoate (n-C10:0) → AMP + Decanoyl-ACP (n-C10:0ACP) + Diphosphate in the cytosol. Acyl-[acyl-carrier-protein] synthetase  (n-C10:0) (EC 6.2.1.20), encoded by WP_083765917.1.
- H+ + NADPH + Trans-Hexadec-2-enoyl-[acyl-carrier protein] → NADP+ + Palmitoyl-ACP (n-C16:0ACP) in the cytosol. Enoyl-[acyl-carrier-protein] reductase (NADPH) (n-C16:0) (EC 1.3.1.10), encoded by WP_011197043.1.
- H+ + NADPH + Trans-Tetradec-2-enoyl-[acyl-carrier protein] → Myristoyl-ACP (n-C14:0ACP) + NADP+ in the cytosol. Enoyl-[acyl-carrier-protein] reductase (NADPH) (n-C14:0) (EC 2.3.1.86), encoded by WP_011197043.1.
- H+ + NADPH + Trans-Dodec-2-enoyl-[acyl-carrier protein] → Dodecanoyl-ACP (n-C12:0ACP) + NADP+ in the cytosol. Enoyl-[acyl-carrier-protein] reductase (NADPH) (n-C12:0) (EC 2.3.1.86), encoded by WP_011197043.1.
- H+ + NADPH + Trans-Dec-2-enoyl-[acyl-carrier protein] → Decanoyl-ACP (n-C10:0ACP) + NADP+ in the cytosol. Enoyl-[acyl-carrier-protein] reductase (NADPH) (n-C10:0) (EC 2.3.1.86), encoded by WP_011197043.1.
- Trans-Dec-2-enoyl-[acyl-carrier protein] ⇌ Cis-dec-3-enoyl-[acyl-carrier protein] (n-C10:1) in the cytosol. Trans-2-decenoyl-ACP isomerase, encoded by WP_083765880.1.
- Cis-dec-3-enoyl-[acyl-carrier protein] (n-C10:1) + H+ + Malonyl-[acyl-carrier protein] → 3-oxo-cis-dodec-5-enoyl-[acyl-carrier protein] + Acyl carrier protein + CO2 in the cytosol. 3-oxoacyl-[acyl-carrier-protein] synthase (n-C12:1) (EC 2.3.1.41), encoded by WP_011195092.1 or WP_011195578.1 or WP_083766070.1.
- 3-oxo-cis-dodec-5-enoyl-[acyl-carrier protein] + H+ + NADPH → (R)-3-hydroxy-cis-dodec-5-enoyl-[acyl-carrier protein] + NADP+ in the cytosol. 3-oxoacyl-[acyl-carrier-protein] reductase (n-C12:1) (EC 1.1.1.100), encoded by WP_011194938.1 or WP_011195581.1 or WP_043713447.1 or WP_083765924.1.
- (R)-3-hydroxy-cis-dodec-5-enoyl-[acyl-carrier protein] → H2O + Trans-3-cis-5-dodecenoyl-[acyl-carrier protein] in the cytosol. 3-hydroxyacyl-[acyl-carrier-protein] dehydratase (n-C12:1) (EC 4.2.1.61), encoded by WP_083765880.1.
- H+ + NADH + Trans-3-cis-5-dodecenoyl-[acyl-carrier protein] → Cis-dodec-5-enoyl-[acyl-carrier protein] (n-C12:1) + NAD+ in the cytosol. Enoyl-[acyl-carrier-protein] reductase (NADH) (n-C12:1) (EC 1.3.1.9), encoded by WP_011196693.1 or WP_011197043.1.
- Cis-dodec-5-enoyl-[acyl-carrier protein] (n-C12:1) + H+ + Malonyl-[acyl-carrier protein] → 3-oxo-cis-myristol-7-eoyl-[acyl-carrier protein] + Acyl carrier protein + CO2 in the cytosol. 3-oxoacyl-[acyl-carrier-protein] synthase (n-C14:1) (EC 2.3.1.41), encoded by WP_011195092.1 or WP_011195578.1 or WP_083766070.1.
- 3-oxo-cis-myristol-7-eoyl-[acyl-carrier protein] + H+ + NADPH → (R)-3-hydroxy-cis-myristol-7-eoyl-[acyl-carrier protein] + NADP+ in the cytosol. 3-oxoacyl-[acyl-carrier-protein] reductase (n-C14:1) (EC 1.1.1.100), encoded by WP_011194938.1 or WP_011195581.1 or WP_043713447.1 or WP_083765924.1.
- (R)-3-hydroxy-cis-myristol-7-eoyl-[acyl-carrier protein] → H2O + Trans-3-cis-7-myristoleoyl-[acyl-carrier protein] in the cytosol. 3-hydroxyacyl-[acyl-carrier-protein] dehydratase (n-C14:1) (EC 4.2.1.61), encoded by WP_083765880.1.
- H+ + NADH + Trans-3-cis-7-myristoleoyl-[acyl-carrier protein] → NAD+ + Cis-tetradec-7-enoyl-[acyl-carrier protein] (n-C14:1) in the cytosol. Enoyl-[acyl-carrier-protein] reductase (NADH) (n-C14:1) (EC 1.3.1.9), encoded by WP_011196693.1 or WP_011197043.1.
- H+ + Malonyl-[acyl-carrier protein] + Cis-tetradec-7-enoyl-[acyl-carrier protein] (n-C14:1) → 3-oxo-cis-palm-9-eoyl-[acyl-carrier protein] + Acyl carrier protein + CO2 in the cytosol. 3-oxoacyl-[acyl-carrier-protein] synthase (n-C16:1) (EC 2.3.1.41), encoded by WP_011195092.1 or WP_011195578.1 or WP_083766070.1.
- 3-oxo-cis-palm-9-eoyl-[acyl-carrier protein] + H+ + NADPH → (R)-3-hydroxy-cis-palm-9-eoyl-[acyl-carrier protein] + NADP+ in the cytosol. 3-oxoacyl-[acyl-carrier-protein] reductase (n-C16:1) (EC 1.1.1.100), encoded by WP_011194938.1 or WP_011195581.1 or WP_043713447.1 or WP_083765924.1.
- (R)-3-hydroxy-cis-palm-9-eoyl-[acyl-carrier protein] → H2O + Trans-3-cis-9-palmitoleoyl-[acyl-carrier protein] in the cytosol. 3-hydroxyacyl-[acyl-carrier-protein] dehydratase (n-C16:1) (EC 4.2.1.61), encoded by WP_083765880.1.
- H+ + NADH + Trans-3-cis-9-palmitoleoyl-[acyl-carrier protein] → Cis-hexadec-9-enoyl-[acyl-carrier protein] (n-C16:1) + NAD+ in the cytosol. Enoyl-[acyl-carrier-protein] reductase (NADH) (n-C16:1) (EC 1.3.1.9), encoded by WP_011196693.1 or WP_011197043.1.
- H+ + NADPH + Trans-3-cis-9-palmitoleoyl-[acyl-carrier protein] → Cis-hexadec-9-enoyl-[acyl-carrier protein] (n-C16:1) + NADP+ in the cytosol. Enoyl-[acyl-carrier-protein] reductase (NADPH) (n-C16:1) (EC 1.3.1.10), encoded by WP_011197043.1.
- H+ + NADPH + Trans-3-cis-7-myristoleoyl-[acyl-carrier protein] → NADP+ + Cis-tetradec-7-enoyl-[acyl-carrier protein] (n-C14:1) in the cytosol. Enoyl-[acyl-carrier-protein] reductase (NADPH) (n-C14:1) (EC 1.3.1.10), encoded by WP_011197043.1.
- H+ + NADPH + Trans-3-cis-5-dodecenoyl-[acyl-carrier protein] → Cis-dodec-5-enoyl-[acyl-carrier protein] (n-C12:1) + NADP+ in the cytosol. Enoyl-[acyl-carrier-protein] reductase (NADPH) (n-C12:1) (EC 1.3.1.10), encoded by WP_011197043.1.
- H+ + NADPH + Trans-Oct-2-enoyl-[acyl-carrier protein] → NADP+ + Octanoyl-ACP (n-C8:0ACP) in the cytosol. Enoyl-[acyl-carrier-protein] reductase (NADPH) (n-C8:0) (EC 2.3.1.86), encoded by WP_011197043.1.
- H+ + NADPH + Trans-Hex-2-enoyl-[acyl-carrier protein] → Hexanoyl-ACP (n-C6:0ACP) + NADP+ in the cytosol. Enoyl-[acyl-carrier-protein] reductase (NADPH) (n-C6:0) (EC 2.3.1.86), encoded by WP_011197043.1.
- But-2-enoyl-[acyl-carrier protein] + H+ + NADPH → Butyryl-ACP (n-C4:0ACP) + NADP+ in the cytosol. Enoyl-[acyl-carrier-protein] reductase (NADPH) (n-C4:0) (EC 2.3.1.86), encoded by WP_011197043.1.
- 2 D-Alanine + ATP ⇌ ADP + D-Alanyl-D-alanine + H+ + Phosphate in the cytosol. D-alanine-D-alanine ligase (reversible) (EC 6.3.2.4), encoded by WP_011194646.1.
- D-Alanyl-D-alanine + ATP + UDP-N-acetylmuramoyl-L-alanyl-D-gamma-glutamyl-meso-2,6-diaminopimelate → ADP + H+ + Phosphate + UDP-N-acetylmuramoyl-L-alanyl-D-glutamyl-meso-2,6-diaminopimeloyl-D-alanyl-D-alanine in the cytosol. UDP-N-acetylmuramoyl-L-alanyl-D-glutamyl-meso-2,6-diaminopimeloyl-D-alanyl-D-alanine synthetase (EC 6.3.2.10), encoded by WP_083766188.1.
- Undecaprenyl phosphate + UDP-N-acetylmuramoyl-L-alanyl-D-glutamyl-meso-2,6-diaminopimeloyl-D-alanyl-D-alanine → Undecaprenyl-diphospho-N-acetylmuramoyl-L-alanyl-D-glutamyl-meso-2,6-diaminopimeloyl-D-alanyl-D-alanine + UMP in the cytosol. Phospho-N-acetylmuramoyl-pentapeptide-transferase (meso-2,6-diaminopimelate) (EC 2.7.8.13), encoded by WP_011195339.1.
- UDP-N-acetyl-D-glucosamine + Undecaprenyl-diphospho-N-acetylmuramoyl-L-alanyl-D-glutamyl-meso-2,6-diaminopimeloyl-D-alanyl-D-alanine → H+ + Undecaprenyl-diphospho-N-acetylmuramoyl-(N-acetylglucosamine)-L-ala-D-glu-meso-2,6-diaminopimeloyl-D-ala-D-ala + UDP in the cytosol. UDP-N-acetylglucosamine-N-acetylmuramyl-(pentapeptide)pyrophosphoryl-undecaprenol N-acetylglucosamine transferase (EC 2.4.1.227), encoded by WP_011194885.1 or WP_011195341.1.
- Undecaprenyl-diphospho-N-acetylmuramoyl-(N-acetylglucosamine)-L-ala-D-glu-meso-2,6-diaminopimeloyl-D-ala-D-ala [cytosol] ⇌ Undecaprenyl-diphospho-N-acetylmuramoyl-(N-acetylglucosamine)-L-ala-D-glu-meso-2,6-diaminopimeloyl-D-ala-D-ala [extracellular space]. PBP substrate translocator, encoded by WP_011196718.1.
- Two linked disacharide pentapeptide murein units (uncrosslinked, middle of chain) + Undecaprenyl-diphospho-N-acetylmuramoyl-(N-acetylglucosamine)-L-ala-D-glu-meso-2,6-diaminopimeloyl-D-ala-D-ala → H+ + Three linked disacharide pentapeptide murein units (uncrosslinked, middle of chain) + Undecaprenyl diphosphate in the extracellular space. Murein polymerizing transglycosylase 2 (three linked units), encoded by WP_011195253.1.
- Three linked disacharide pentapeptide murein units (uncrosslinked, middle of chain) → 2 D-Alanine + Three disacharide linked murein units (pentapeptide crosslinked tetrapeptide (A2pm->D-ala) tetrapeptide corsslinked tetrapeptide (A2pm->D-ala)) (middle of chain) in the extracellular space. Murein crosslinking transpeptidase 1A:(A2pm->D-ala) (periplasm), encoded by WP_011195253.1.
- H2O + Three disacharide linked murein units (pentapeptide crosslinked tetrapeptide (A2pm->D-ala) tetrapeptide corsslinked tetrapeptide (A2pm->D-ala)) (middle of chain) → D-Alanine + Three disacharide linked murein units (tetrapeptide crosslinked tetrapeptide (A2pm->D-ala) & tetrapeptide corsslinked tetrapeptide (A2pm->D-ala)) (middle of chain) in the extracellular space. Murein D,D-carboxypeptidase (murein5px4px4p) (periplasm) (EC 3.4.16.4), encoded by WP_050742202.1.
- H2O + Undecaprenyl diphosphate → H+ + Phosphate + Undecaprenyl phosphate in the extracellular space. Undecaprenyl-diphosphatase (periplasm), encoded by WP_011196618.1.
- 2 Undecaprenyl-diphospho-N-acetylmuramoyl-(N-acetylglucosamine)-L-ala-D-glu-meso-2,6-diaminopimeloyl-D-ala-D-ala → 2 H+ + Two linked disacharide pentapeptide murein units (uncrosslinked, middle of chain) + 2 Undecaprenyl diphosphate in the extracellular space. Murein polymerizing transglycosylase, encoded by WP_011195253.1.
- Two linked disacharide pentapeptide murein units (uncrosslinked, middle of chain) → D-Alanine + Two disacharide linked murein units, pentapeptide crosslinked tetrapeptide (A2pm->D-ala) (middle of chain) in the extracellular space. Murein crosslinking transpeptidase 1A:(A2pm->D-ala) (periplasm), encoded by WP_011195253.1.
- H2O + Two disacharide linked murein units, pentapeptide crosslinked tetrapeptide (A2pm->D-ala) (middle of chain) → D-Alanine + Two disacharide linked murein units, tetrapeptide corsslinked tetrapeptide (A2pm->D-ala) (middle of chain) in the extracellular space. Murein D,D-carboxypeptidase (murein5px4p) (periplasm) (EC 3.4.16.4), encoded by WP_050742202.1.
- Two linked disacharide pentapeptide murein units (uncrosslinked, middle of chain) → D-Alanyl-D-alanine + Two disacharide linked murein units, pentapeptide corsslinked tripeptide (A2pm->A2pm) (middle of chain) in the extracellular space. Murein crosslinking transpeptidase 1B:(A2pm->A2pm) (periplasm), encoded by WP_011195253.1.
- H2O + Two linked disacharide pentapeptide murein units (uncrosslinked, middle of chain) → D-Alanine + Two linked disacharide pentapeptide and tetrapeptide murein units (uncrosslinked, middle of chain) in the extracellular space. Murein D,D-carboxypeptidase (murein5p5p) (periplasm) (EC 3.4.16.4), encoded by WP_050742202.1.
- H2O + Two linked disacharide pentapeptide and tetrapeptide murein units (uncrosslinked, middle of chain) → D-Alanine + Two linked disacharide tetrapeptide murein units (uncrosslinked, middle of chain) in the extracellular space. Murein D,D-carboxypeptidase (murein5p4p) (periplasm) (EC 3.4.16.4), encoded by WP_050742202.1.
- ATP [cytosol] + CoA [cytosol] + Decanoate (n-C10:0) [periplasm] + H+ [periplasm] → AMP [cytosol] + Decanoyl-CoA (n-C10:0CoA) [cytosol] + H+ [cytosol] + Diphosphate [cytosol]. Fatty-acid-CoA ligase (decanoate transport via vectoral Co-A coupling), encoded by WP_043712946.1.
- Decanoyl-CoA (n-C10:0CoA) + H2O → CoA + Decanoate (n-C10:0) + H+ in the cytosol. Fatty-acid-CoA thioesterase (decanoate) (EC 3.1.2.2), no gene assigned.
- ATP [cytosol] + CoA [cytosol] + Dodecanoate (n-C12:0) [periplasm] + H+ [periplasm] → AMP [cytosol] + Dodecanoyl-CoA (n-C12:0CoA) [cytosol] + H+ [cytosol] + Diphosphate [cytosol]. Fatty-acid-CoA ligase (dodecanoate transport via vectoral Co-A coupling), encoded by WP_043712946.1.
- ATP [cytosol] + CoA [cytosol] + H+ [periplasm] + Tetradecanoate (n-C14:0) [periplasm] → AMP [cytosol] + H+ [cytosol] + Diphosphate [cytosol] + Tetradecanoyl-CoA (n-C14:0CoA) [cytosol]. Fatty-acid-CoA ligase (tetradecanoate transport via vectoral Co-A coupling), encoded by WP_043712946.1.
- H2O + Tetradecanoyl-CoA (n-C14:0CoA) → CoA + H+ + Tetradecanoate (n-C14:0) in the cytosol. Fatty-acid-CoA thioesterase (tetradecanoate) (EC 3.1.2.2), encoded by WP_011196003.1.
- ATP [cytosol] + CoA [cytosol] + H+ [periplasm] + Tetradecenoate (n-C14:1) [periplasm] → AMP [cytosol] + H+ [cytosol] + Diphosphate [cytosol] + Tetradecenoyl-CoA (n-C14:1CoA) [cytosol]. Fatty-acid-CoA ligase (tetradecenoate transport via vectoral Co-A coupling), encoded by WP_043712946.1.
- H2O + Tetradecenoyl-CoA (n-C14:1CoA) → CoA + H+ + Tetradecenoate (n-C14:1) in the cytosol. Fatty-acid-CoA thioesterase (tetradecenoate), no gene assigned.
- ATP [cytosol] + CoA [cytosol] + H+ [periplasm] + Hexadecanoate (n-C16:0) [periplasm] → AMP [cytosol] + H+ [cytosol] + Palmitoyl-CoA (n-C16:0CoA) [cytosol] + Diphosphate [cytosol]. Fatty-acid-CoA ligase (hexadecanoate transport via vectoral Co-A coupling), encoded by WP_043712946.1.
- H2O + Palmitoyl-CoA (n-C16:0CoA) → CoA + H+ + Hexadecanoate (n-C16:0) in the cytosol. Fatty-acid-CoA thioesterase (hexadecanoate) (EC 3.1.2.22), encoded by WP_011196003.1.
- ATP [cytosol] + CoA [cytosol] + H+ [periplasm] + Hexadecenoate (n-C16:1) [periplasm] → AMP [cytosol] + H+ [cytosol] + Hexadecenoyl-CoA (n-C16:1CoA) [cytosol] + Diphosphate [cytosol]. Fatty-acid-CoA ligase (hexadecenoate transport via vectoral Co-A coupling), encoded by WP_043712946.1.
- H2O + Hexadecenoyl-CoA (n-C16:1CoA) → CoA + H+ + Hexadecenoate (n-C16:1) in the cytosol. Fatty-acid-CoA thioesterase (hexadecenoate), encoded by WP_011196003.1.
- ATP [cytosol] + CoA [cytosol] + H+ [periplasm] + Octadecanoate (n-C18:0) [periplasm] → AMP [cytosol] + H+ [cytosol] + Diphosphate [cytosol] + Stearoyl-CoA (n-C18:0CoA) [cytosol]. Fatty-acid-CoA ligase (octadecanoate transport via vectoral Co-A coupling), encoded by WP_043712946.1.
- ATP [cytosol] + CoA [cytosol] + H+ [periplasm] + Octadecenoate (n-C18:1) [periplasm] → AMP [cytosol] + H+ [cytosol] + Octadecenoyl-CoA (n-C18:1CoA) [cytosol] + Diphosphate [cytosol]. Fatty-acid-CoA ligase (octadecenoate transport via vectoral Co-A coupling), encoded by WP_043712946.1.
- H2O + Octadecenoyl-CoA (n-C18:1CoA) → CoA + H+ + Octadecenoate (n-C18:1) in the cytosol. Fatty-acid-CoA thioesterase (octadecenoate), no gene assigned.
- ATP [cytosol] + CoA [cytosol] + H+ [periplasm] + Hexanoate (n-C6:0) [periplasm] → AMP [cytosol] + H+ [cytosol] + Hexanoyl-CoA (n-C6:0CoA) [cytosol] + Diphosphate [cytosol]. Fatty-acid-CoA ligase (hexanoate transport via vectoral Co-A coupling), encoded by WP_043712946.1.
- ATP [cytosol] + CoA [cytosol] + H+ [periplasm] + Octanoate (n-C8:0) [periplasm] → AMP [cytosol] + H+ [cytosol] + Octanoyl-CoA (n-C8:0CoA) [cytosol] + Diphosphate [cytosol]. Fatty-acid-CoA ligase (octanoate transport via vectoral Co-A coupling), encoded by WP_043712946.1.
- Acetyl-CoA + D-Glucosamine 1-phosphate → N-Acetyl-D-glucosamine 1-phosphate + CoA + H+ in the cytosol. Glucosamine-1-phosphate N-acetyltransferase (EC 2.3.1.157), encoded by WP_011197353.1.
- N-Acetyl-D-glucosamine 1-phosphate + H+ + UTP → Diphosphate + UDP-N-acetyl-D-glucosamine in the cytosol. UDP-N-acetylglucosamine diphosphorylase (EC 2.7.7.23), encoded by WP_011197353.1.
- Phosphoenolpyruvate + UDP-N-acetyl-D-glucosamine → Phosphate + UDP-N-acetyl-3-O-(1-carboxyvinyl)-D-glucosamine in the cytosol. UDP-N-acetylglucosamine 1-carboxyvinyltransferase (EC 2.5.1.7), encoded by WP_011195343.1 or WP_011197416.1.
- H+ + NADPH + UDP-N-acetyl-3-O-(1-carboxyvinyl)-D-glucosamine → NADP+ + UDP-N-acetylmuramate in the cytosol. UDP-N-acetylenolpyruvoylglucosamine reductase (EC 1.3.1.98), encoded by WP_011194825.1 or WP_043713610.1.
- L-Alanine + ATP + UDP-N-acetylmuramate → ADP + H+ + Phosphate + UDP-N-acetylmuramoyl-L-alanine in the cytosol. UDP-N-acetylmuramoyl-L-alanine synthetase (EC 6.3.2.8), encoded by WP_011197035.1.
- ATP + D-Glutamate + UDP-N-acetylmuramoyl-L-alanine → ADP + H+ + Phosphate + UDP-N-acetylmuramoyl-L-alanyl-D-glutamate in the cytosol. UDP-N-acetylmuramoyl-L-alanyl-D-glutamate synthetase (EC 6.3.2.9), encoded by WP_050742127.1.
- Meso-2,6-Diaminoheptanedioate + ATP + UDP-N-acetylmuramoyl-L-alanyl-D-glutamate → ADP + H+ + Phosphate + UDP-N-acetylmuramoyl-L-alanyl-D-gamma-glutamyl-meso-2,6-diaminopimelate in the cytosol. UDP-N-acetylmuramoyl-L-alanyl-D-glutamyl-meso-2,6-diaminopimelate synthetase (EC 6.3.2.13), encoded by WP_011195198.1 or WP_011195337.1.
- D-Glucose 1-phosphate + H+ + UTP → Diphosphate + UDPglucose in the cytosol. UTP-glucose-1-phosphate uridylyltransferase (irreversible) (EC 2.7.7.9), encoded by WP_043714159.1 or WP_050742103.1.
- H2O + 2 NAD+ + UDPglucose → 3 H+ + 2 NADH + UDP-D-glucuronate in the cytosol. UDPglucose 6-dehydrogenase (EC 1.1.1.22), encoded by WP_011194918.1.
- GDP-D-mannose + H2O → GDP + H+ + D-Mannose in the cytosol. GDP-mannose mannosyl hydrolase, encoded by WP_011196152.1.
- D-Fructose 6-phosphate + L-Glutamine → D-Glucosamine 6-phosphate + L-Glutamate in the cytosol. Glutamine-fructose-6-phosphate transaminase (EC 2.6.1.16), encoded by WP_011194331.1 or WP_043713634.1.
- D-Glucosamine 1-phosphate ⇌ D-Glucosamine 6-phosphate in the cytosol. Phosphoglucosamine mutase (EC 5.4.2.10), encoded by WP_011194329.1.
- D-Glutamate ⇌ L-Glutamate in the cytosol. Glutamate racemase (EC 5.1.1.3), encoded by WP_011194476.1.
- H2O + Two linked disacharide pentapeptide and tripeptide murein units (uncrosslinked, middle of chain) → D-Alanine + Two linked disacharide tetrapeptide and tripeptide murein units (uncrosslinked, middle of chain) in the extracellular space. Murein D,D-carboxypeptidase (murein5p3p) (periplasm) (EC 3.4.16.4), encoded by WP_050742202.1.
- H2O + Undecaprenyl diphosphate → H+ + Phosphate + Undecaprenyl phosphate in the cytosol. Undecaprenyl-diphosphatase, encoded by WP_011196618.1 or WP_083766138.1.